5-methoxycarbonylmethyl-2-thiouridine-tRNA biosynthesis in Calocera viscosa TUFC12733

Class: tRNA modification. Proteins placed by automatic annotation (unreviewed entries).

Member: tRNA carboxymethyluridine synthase (EC 2.3.1.311). Genes: CALVIDRAFT_597329 (A0A167NME6)
  uridine(34) in tRNA + acetyl-CoA + S-adenosyl-L-methionine + H2O = 5-(carboxymethyl)uridine(34) in tRNA + 5'-deoxyadenosine + L-methionine + CoA + 2 H(+) [RHEA:61020]
Other members. Genes: CALVIDRAFT_600924 (A0A167J4M4), URM1 (CALVIDRAFT_565437, A0A167KIW1), UBA4 (CALVIDRAFT_516108, A0A167L5C9), CALVIDRAFT_599037 (A0A167LEA3), CALVIDRAFT_598707 (A0A167LTD9), NCS2 (CALVIDRAFT_563781, A0A167MHF5), CALVIDRAFT_563176 (A0A167N6M6), CALVIDRAFT_87472 (A0A167N6R3), CALVIDRAFT_536423 (A0A167N713), CALVIDRAFT_597067 (A0A167NTU5), NCS6 (CALVIDRAFT_476437, A0A167QLE6)
